Organism: Pyrus bretschneideri
Source: PlantRegMap
Method: promoter scan with the factor's binding motif, no further support

Genes with the motif in their promoter (615):
Pbr000015.1, Pbr000136.1, Pbr000276.2, Pbr000286.1, Pbr000352.3, Pbr000382.1, Pbr000397.1, Pbr000420.1, Pbr000524.1, Pbr000530.1, Pbr000560.1, Pbr000727.1, Pbr000823.1, Pbr000868.1, Pbr000881.1, Pbr000979.1, Pbr001001.1, Pbr001039.1, Pbr001063.1, Pbr001079.1, Pbr001160.1, Pbr001246.1, Pbr001252.1, Pbr001420.1, Pbr001887.1,
Pbr002121.1, Pbr002193.1, Pbr002319.1, Pbr002339.1, Pbr002357.1, Pbr002365.1, Pbr002461.2, Pbr002657.1, Pbr002727.1, Pbr002795.1, Pbr002831.1, Pbr003147.1, Pbr003307.1, Pbr003356.1, Pbr003388.1, Pbr003452.1, Pbr003581.1, Pbr003644.1, Pbr003678.1, Pbr003690.1, Pbr003714.1, Pbr003780.1, Pbr003859.1, Pbr003949.1, Pbr004104.1,
Pbr004166.1, Pbr004467.1, Pbr004788.1, Pbr004790.1, Pbr004914.1, Pbr004922.1, Pbr004924.1, Pbr005036.1, Pbr005046.1, Pbr005190.1, Pbr005209.1, Pbr005347.1, Pbr005389.1, Pbr005412.1, Pbr005419.1, Pbr005457.1, Pbr005529.2, Pbr005593.1, Pbr005644.1, Pbr005652.1, Pbr005688.1, Pbr005689.1, Pbr005789.1, Pbr005889.1, Pbr006056.1,
Pbr006125.1, Pbr006178.1, Pbr006215.1, Pbr006223.1, Pbr006315.1, Pbr006316.1, Pbr006449.1, Pbr006486.1, Pbr006526.1, Pbr006570.1, Pbr006654.1, Pbr006689.1, Pbr006720.1, Pbr006814.1, Pbr006950.1, Pbr007005.1, Pbr007116.1, Pbr007147.1, Pbr007169.1, Pbr007197.1, Pbr007235.1, Pbr007273.2, Pbr007316.1, Pbr007369.1, Pbr007370.1,
Pbr007473.1, Pbr007491.1, Pbr007542.1, Pbr007602.1, Pbr007634.1, Pbr007667.1, Pbr007677.1, Pbr007777.1, Pbr008280.1, Pbr008286.1, Pbr008293.1, Pbr008509.1, Pbr008534.1, Pbr008682.1, Pbr008793.1, Pbr008855.1, Pbr008857.1, Pbr009031.1, Pbr009060.1, Pbr009195.1, Pbr009267.1, Pbr009268.1, Pbr009419.1, Pbr009433.1, Pbr009467.1,
Pbr009472.1, Pbr009481.1, Pbr009520.1, Pbr009523.1, Pbr009524.1, Pbr009558.1, Pbr009571.1, Pbr009811.1, Pbr009832.1, Pbr009901.2, Pbr009942.1, Pbr010147.1, Pbr010159.1, Pbr010332.1, Pbr010548.1, Pbr010635.1, Pbr010695.1, Pbr010802.1, Pbr010855.1, Pbr010856.1, Pbr011091.1, Pbr011405.1, Pbr011408.1, Pbr011469.1, Pbr011657.1,
Pbr011665.1, Pbr011958.2, Pbr012125.1, Pbr012380.1, Pbr012462.1, Pbr012539.1, Pbr012553.1, Pbr012601.1, Pbr012621.1, Pbr012656.1, Pbr012661.1, Pbr012862.1, Pbr012890.1, Pbr012907.1, Pbr013028.1, Pbr013045.1, Pbr013059.1, Pbr013063.1, Pbr013076.1, Pbr013115.1, Pbr013193.1, Pbr013336.1, Pbr013394.1, Pbr013399.1, Pbr013403.1,
Pbr013453.1, Pbr013598.1, Pbr013721.1, Pbr013736.1, Pbr013746.1, Pbr013807.1, Pbr013887.2, Pbr013906.1, Pbr013972.1, Pbr013975.1, Pbr014101.1, Pbr014194.1, Pbr014369.1, Pbr014396.1, Pbr014437.1, Pbr014441.1, Pbr014667.1, Pbr014807.1, Pbr014834.1, Pbr014951.1, Pbr014990.1, Pbr014995.1, Pbr015143.1, Pbr015165.1, Pbr015177.1,
Pbr015249.1, Pbr015256.1, Pbr015308.1, Pbr015480.2, Pbr015490.1, Pbr015543.1, Pbr015561.1, Pbr015576.1, Pbr015711.1, Pbr015818.1, Pbr015827.1, Pbr015909.1, Pbr015975.1, Pbr015981.1, Pbr015993.1, Pbr016047.1, Pbr016059.1, Pbr016144.1, Pbr016179.1, Pbr016209.1, Pbr016224.1, Pbr016268.1, Pbr016304.1, Pbr016358.2, Pbr016415.1,
Pbr016416.2, Pbr016482.1, Pbr016624.1, Pbr016830.1, Pbr017054.1, Pbr017083.1, Pbr017136.1, Pbr017193.1, Pbr017211.1, Pbr017220.1, Pbr017257.2, Pbr017388.1, Pbr017552.1, Pbr017569.1, Pbr017570.1, Pbr017659.1, Pbr017661.1, Pbr017785.1, Pbr017786.1, Pbr017854.1, Pbr017889.1, Pbr017952.1, Pbr017964.1, Pbr017974.1, Pbr017986.1,
Pbr017997.1, Pbr018167.1, Pbr018189.1, Pbr018373.1, Pbr018463.1, Pbr018495.1, Pbr018548.1, Pbr018718.1, Pbr018758.1, Pbr018761.1, Pbr018834.1, Pbr018870.1, Pbr019022.1, Pbr019085.1, Pbr019108.1, Pbr019241.1, Pbr019475.1, Pbr019510.1, Pbr019528.1, Pbr019793.1, Pbr019854.1, Pbr019915.1, Pbr019989.1, Pbr019991.1, Pbr020007.1,
Pbr020033.1, Pbr020039.1, Pbr020043.1, Pbr020093.1, Pbr020127.1, Pbr020157.1, Pbr020199.2, Pbr020203.1, Pbr020214.1, Pbr020241.1, Pbr020293.1, Pbr020327.1, Pbr020400.1, Pbr020403.1, Pbr020446.1, Pbr020476.1, Pbr020480.1, Pbr020564.1, Pbr020573.1, Pbr020581.1, Pbr020631.1, Pbr020785.1, Pbr020813.1, Pbr020965.1, Pbr021105.1,
Pbr021120.1, Pbr021226.1, Pbr021264.1, Pbr021493.1, Pbr021658.1, Pbr021687.1, Pbr021832.2, Pbr021953.1, Pbr021993.1, Pbr022004.1, Pbr022019.1, Pbr022029.1, Pbr022171.1, Pbr022236.1, Pbr022446.1, Pbr022497.1, Pbr022501.1, Pbr022568.1, Pbr022856.1, Pbr022860.1, Pbr022871.1, Pbr022903.1, Pbr023048.1, Pbr023111.1, Pbr023153.1,
Pbr023215.1, Pbr023337.1, Pbr023534.1, Pbr024145.1, Pbr024152.1, Pbr024205.1, Pbr024366.2, Pbr024466.1, Pbr024640.1, Pbr024771.1, Pbr024794.1, Pbr024858.1, Pbr024917.1, Pbr024944.1, Pbr024980.1, Pbr024996.1, Pbr025003.1, Pbr025040.1, Pbr025105.1, Pbr025136.1, Pbr025141.1, Pbr025198.1, Pbr025256.1, Pbr025283.1, Pbr025355.1,
Pbr025381.1, Pbr025419.1, Pbr025526.1, Pbr025669.1, Pbr025746.1, Pbr025867.1, Pbr026168.1, Pbr026453.1, Pbr026508.1, Pbr026563.1, Pbr026636.1, Pbr026690.1, Pbr026751.1, Pbr026761.1, Pbr026788.1, Pbr026884.1, Pbr026964.1, Pbr027282.1, Pbr027289.1, Pbr027292.1, Pbr027505.1, Pbr027511.1, Pbr027534.1, Pbr027550.1, Pbr027713.1,
Pbr027731.1, Pbr027777.2, Pbr027785.1, Pbr027964.1, Pbr027977.1, Pbr028163.1, Pbr028189.1, Pbr028331.1, Pbr028469.1, Pbr028483.1, Pbr028751.1, Pbr028807.1, Pbr028827.1, Pbr028859.1, Pbr028908.1, Pbr028929.1, Pbr028936.1, Pbr028939.1, Pbr028990.2, Pbr029058.1, Pbr029071.1, Pbr029107.1, Pbr029169.1, Pbr029260.1, Pbr029381.1,
Pbr029451.1, Pbr029535.1, Pbr029574.1, Pbr029701.1, Pbr029709.1, Pbr029714.1, Pbr029720.1, Pbr029723.1, Pbr029789.1, Pbr029832.1, Pbr029865.1, Pbr029878.1, Pbr029887.1, Pbr029925.1, Pbr029940.1, Pbr030132.2, Pbr030211.1, Pbr030216.1, Pbr030237.1, Pbr030344.1, Pbr030361.1, Pbr030370.1, Pbr030380.1, Pbr030422.1, Pbr030619.1,
Pbr030622.1, Pbr030680.1, Pbr030748.1, Pbr030798.1, Pbr030909.1, Pbr031040.1, Pbr031054.2, Pbr031085.1, Pbr031215.1, Pbr031228.1, Pbr031251.1, Pbr031315.1, Pbr031446.1, Pbr031491.1, Pbr031551.1, Pbr031556.1, Pbr031830.1, Pbr031849.1, Pbr031921.1, Pbr031944.1, Pbr031969.1, Pbr031983.1, Pbr031999.1, Pbr032133.1, Pbr032169.1,
Pbr032285.1, Pbr032344.1, Pbr032347.1, Pbr032394.1, Pbr032425.1, Pbr032632.1, Pbr032718.1, Pbr032819.1, Pbr033046.1, Pbr033122.1, Pbr033327.1, Pbr033524.1, Pbr033616.1, Pbr033640.1, Pbr033729.1, Pbr033760.1, Pbr033942.1, Pbr034007.1, Pbr034016.1, Pbr034134.1, Pbr034146.1, Pbr034154.1, Pbr034197.1, Pbr034233.1, Pbr034293.1,
Pbr034346.2, Pbr034351.1, Pbr034353.1, Pbr034425.1, Pbr034562.1, Pbr034630.1, Pbr034657.1, Pbr034701.1, Pbr034751.1, Pbr034772.1, Pbr034792.1, Pbr034826.1, Pbr035034.1, Pbr035049.1, Pbr035084.1, Pbr035271.1, Pbr035477.1, Pbr035478.1, Pbr035488.1, Pbr035588.1, Pbr035618.1, Pbr035645.1, Pbr035649.1, Pbr035694.1, Pbr035765.1,
Pbr035845.1, Pbr036052.1, Pbr036117.1, Pbr036120.1, Pbr036219.1, Pbr036220.1, Pbr036263.1, Pbr036386.1, Pbr036461.1, Pbr036771.1, Pbr036775.1, Pbr036795.1, Pbr036797.1, Pbr036898.1, Pbr036957.1, Pbr037043.1, Pbr037085.1, Pbr037092.1, Pbr037113.1, Pbr037182.1, Pbr037184.1, Pbr037199.1, Pbr037237.1, Pbr037252.1, Pbr037270.1,
Pbr037318.1, Pbr037445.1, Pbr037493.1, Pbr037512.1, Pbr037608.1, Pbr037634.1, Pbr037651.1, Pbr037755.1, Pbr037774.1, Pbr037782.1, Pbr037835.1, Pbr037879.1, Pbr037900.1, Pbr037916.1, Pbr038103.1, Pbr038144.1, Pbr038361.1, Pbr038707.1, Pbr038807.1, Pbr038811.1, Pbr038847.1, Pbr038871.1, Pbr038981.1, Pbr039084.1, Pbr039135.1,
Pbr039200.1, Pbr039225.1, Pbr039229.1, Pbr039312.1, Pbr039529.1, Pbr039554.1, Pbr039616.1, Pbr039756.1, Pbr039769.1, Pbr039773.1, Pbr039801.1, Pbr039863.1, Pbr040017.1, Pbr040083.1, Pbr040114.1, Pbr040202.1, Pbr040228.1, Pbr040231.1, Pbr040348.1, Pbr040357.1, Pbr040392.1, Pbr040411.1, Pbr040430.1, Pbr040476.1, Pbr040577.1,
Pbr040601.1, Pbr040657.1, Pbr040663.1, Pbr040716.4, Pbr040795.1, Pbr041037.1, Pbr041084.1, Pbr041174.1, Pbr041175.1, Pbr041321.1, Pbr041356.1, Pbr041419.1, Pbr041479.1, Pbr041555.1, Pbr041561.1, Pbr041652.1, Pbr041697.1, Pbr041702.1, Pbr041748.1, Pbr041752.1, Pbr041879.1, Pbr042055.1, Pbr042102.1, Pbr042140.1, Pbr042282.1,
Pbr042295.1, Pbr042303.1, Pbr042388.1, Pbr042390.1, Pbr042403.1, Pbr042523.1, Pbr042651.1, Pbr042656.1, Pbr042665.1, Pbr042682.1, Pbr042686.1, Pbr042733.1, Pbr042777.1, Pbr042866.1, Pbr042903.1

Regulon: Pbr017778.1 targets
